Vesicle trafficking > post-Golgi trafficking > vesicle tethering > TRAPP-II complex-specific components > component TRAPPC13
Sorghum bicolor, MapMan bin assignment (PLAZA 5.0)

Identifier: 22.3.4.6.4
Parent bin: Vesicle trafficking > post-Golgi trafficking > vesicle tethering > TRAPP-II complex-specific components

Genes assigned to this bin (1):
- LOC8067094 (trafficking protein particle complex subunit 13)
